A KEGG organism pathway
Organism: Polaribacter huanghezhanensis (Prokaryotes > Bacteria > Bacteroidota > Polaribacter)
The steps and any description are KEGG's general ones. This genome's genes are matched to them by orthology.

## Reaction sequence 1
Step 1: UDP-N-acetyl-alpha-D-glucosamine => UDP-N-acetyl-2-amino-2-deoxy-D-glucuronate. UDP-N-acetyl-alpha-D-glucosamine + 2 NAD+ + H2O <=> UDP-N-acetyl-2-amino-2-deoxy-D-glucuronate + 2 NADH + 2 H+ (R00421, EC 1.1.1.136). Catalysed by UDP-N-acetyl-D-glucosamine/UDP-N-acetyl-D-galactosamine dehydrogenase: wbpA (KCTC32516_01447).
Step 2: UDP-N-acetyl-2-amino-2-deoxy-D-glucuronate => UDP-2-acetamido-2-deoxy-alpha-D-ribo-hex-3-uluronate. UDP-N-acetyl-2-amino-2-deoxy-D-glucuronate + NAD+ <=> UDP-2-acetamido-2-deoxy-alpha-D-ribo-hex-3-uluronate + NADH + H+ (R10140, EC 1.1.1.335). Catalysed by UDP-N-acetyl-2-amino-2-deoxyglucuronate dehydrogenase: wbpB (KCTC32516_01449).
Step 3: UDP-2-acetamido-2-deoxy-alpha-D-ribo-hex-3-uluronate => UDP-2-acetamido-3-amino-2,3-dideoxy-alpha-D-glucuronate. UDP-2-acetamido-2-deoxy-alpha-D-ribo-hex-3-uluronate + L-Glutamate <=> UDP-2-acetamido-3-amino-2,3-dideoxy-alpha-D-glucuronate + 2-Oxoglutarate (R10141, EC 2.6.1.98). Catalysed by UDP-2-acetamido-2-deoxy-ribo-hexuluronate aminotransferase: wbpE (KCTC32516_01170).
Step 4: UDP-2-acetamido-3-amino-2,3-dideoxy-alpha-D-glucuronate => UDP-2,3-diacetamido-2,3-dideoxy-alpha-D-glucuronate. Acetyl-CoA + UDP-2-acetamido-3-amino-2,3-dideoxy-alpha-D-glucuronate <=> CoA + UDP-2,3-diacetamido-2,3-dideoxy-alpha-D-glucuronate (R10100, EC 2.3.1.201). Catalysed by UDP-2-acetamido-3-amino-2,3-dideoxy-glucuronate N-acetyltransferase: wbpD (KCTC32516_00991).
Step 5: UDP-2,3-diacetamido-2,3-dideoxy-alpha-D-glucuronate <=> UDP-2,3-diacetamido-2,3-dideoxy-alpha-D-mannuronate (R09600, EC 5.1.3.23). Catalysed by UDP-GlcNAc3NAcA epimerase: wbpI (KCTC32516_01587).

## Reaction sequence 2
Step 1: D-Glucose 1-phosphate => dTDP-glucose. dTTP + D-Glucose 1-phosphate <=> Diphosphate + dTDP-glucose (R02328, EC 2.7.7.24). Catalysed by glucose-1-phosphate thymidylyltransferase: rffH (KCTC32516_01456), rfbA (KCTC32516_00887).
Step 2: dTDP-glucose => dTDP-4-oxo-6-deoxy-D-glucose. dTDP-glucose <=> dTDP-4-oxo-6-deoxy-D-glucose + H2O (R06513, EC 4.2.1.46). Catalysed by dTDP-glucose 4,6-dehydratase: rfbB_2 (KCTC32516_01455), rfbB_1 (KCTC32516_00886).
Step 3: dTDP-4-oxo-6-deoxy-D-glucose <=> dTDP-4-dehydro-beta-L-rhamnose (R06514, EC 5.1.3.13). Catalysed by dTDP-4-dehydrorhamnose 3,5-epimerase: rfbC (KCTC32516_00888).
Step 4: dTDP-4-dehydro-beta-L-rhamnose => dTDP-L-rhamnose. dTDP-L-rhamnose + NADP+ <=> dTDP-4-dehydro-beta-L-rhamnose + NADPH + H+ (R02777, EC 1.1.1.133). Catalysed by dTDP-4-dehydrorhamnose reductase: rmlD (KCTC32516_01606).

## Reaction sequence 3
Step 1: UDP-N-acetyl-alpha-D-glucosamine => UDP-N-acetyl-2-amino-2-deoxy-D-glucuronate. Reaction R00421 (wbpA), as in step 1 of reaction sequence 1.
Step 2: UDP-N-acetyl-2-amino-2-deoxy-D-glucuronate <=> UDP-N-acetyl-D-galactosaminuronic acid (R08706, EC 5.1.3.45). Catalysed by UDP-N-acetylglucosamine/UDP-N-acetyl-alpha-D-glucosaminouronate 4-epimerase: wbgU (KCTC32516_01445).
Step 3: From the substrate of step 1: UDP-N-acetyl-alpha-D-glucosamine <=> UDP-N-acetyl-D-galactosamine (R00418, EC 5.1.3.7). Catalysed by UDP-N-acetylglucosamine/UDP-N-acetyl-alpha-D-glucosaminouronate 4-epimerase: wbgU.
Step 4: UDP-N-acetyl-D-galactosamine => UDP-N-acetyl-D-galactosaminuronic acid. UDP-N-acetyl-D-galactosamine + 2 NAD+ + H2O <=> UDP-N-acetyl-D-galactosaminuronic acid + 2 NADH + 2 H+ (R06894, EC 1.1.1.-). Catalysed by UDP-N-acetyl-D-glucosamine/UDP-N-acetyl-D-galactosamine dehydrogenase: wbpA.

## Reaction sequence 4
Step 1: GDP-mannose => GDP-4-dehydro-6-deoxy-D-mannose. GDP-mannose <=> GDP-4-dehydro-6-deoxy-D-mannose + H2O (R00888, EC 4.2.1.47). Catalysed by GDPmannose 4,6-dehydratase: gmd_2 (KCTC32516_01463), gmd_1 (KCTC32516_00889).
Step 2: GDP-4-dehydro-6-deoxy-D-mannose => GDP-L-fucose. GDP-L-fucose + NADP+ <=> GDP-4-dehydro-6-deoxy-D-mannose + NADPH + H+ (R05692, EC 1.1.1.271). Catalysed by GDP-L-fucose synthase: fcl_2 (KCTC32516_01462), galE_2 (KCTC32516_01464), fcl_1 (KCTC32516_00890).

## Reaction sequence 5 (genes listed for only part of it)
Step 1: UDP-N-acetyl-alpha-D-glucosamine => N-Acetyl-D-mannosamine. UDP-N-acetyl-alpha-D-glucosamine + H2O <=> N-Acetyl-D-mannosamine + UDP (R00414, EC 3.2.1.183). Catalysed by UDP-N-acetylglucosamine 2-epimerase (hydrolysing): siaA (KCTC32516_01883).
Step 2: N-Acetyl-D-mannosamine => N-Acetylneuraminate. N-Acetylneuraminate + Orthophosphate <=> N-Acetyl-D-mannosamine + Phosphoenolpyruvate + H2O (R01804, EC 2.5.1.56). Catalysed by N-acetylneuraminate synthase: legI (KCTC32516_01882).
Step 3: N-Acetylneuraminate <=> CMP-N-acetylneuraminate. Reaction R01117. No gene is listed for this step.

## Further reactions
* UDP-glucose => UDP-glucuronate. UDP-glucose + H2O + 2 NAD+ <=> UDP-glucuronate + 2 NADH + 2 H+ (R00286, EC 1.1.1.22). Catalysed by UDPglucose 6-dehydrogenase: tuaD (KCTC32516_01451).
* N-Acetyl-D-mannosamine 6-phosphate <=> N-Acetylneuraminate 9-phosphate. N-Acetylneuraminate 9-phosphate + Orthophosphate <=> N-Acetyl-D-mannosamine 6-phosphate + Phosphoenolpyruvate + H2O (R04435, EC 2.5.1.56). Catalysed by N-acetylneuraminate synthase: legI.
* UDP-N-acetyl-alpha-D-glucosamine <=> UDP-N-acetyl-D-mannosamine (R00420, EC 5.1.3.14). Catalysed by UDP-N-acetylglucosamine 2-epimerase (non-hydrolysing): wecB (KCTC32516_01460).
* D-Mannose 1-phosphate <=> GDP-mannose. GTP + D-Mannose 1-phosphate <=> Diphosphate + GDP-mannose (R00885, EC 2.7.7.13). Catalysed by mannose-1-phosphate guanylyltransferase: algA (KCTC32516_00186).

## Other genes on the map
* galE_1 (KCTC32516_01169): UDP-glucose 4-epimerase [K01784; EC 5.1.3.2]
* gmuF (KCTC32516_02300): putative mannose-6-phosphate isomerase GmuF [K01809; EC 5.3.1.8]
* algC (KCTC32516_02189): Phosphomannomutase/phosphoglucomutase [K01840; EC 5.4.2.8]

This pathway is O-Antigen nucleotide sugar biosynthesis - Polaribacter huanghezhanensis.
KEGG pathway phg00541
Class: Metabolism > Glycan biosynthesis and metabolism

## Modules complete in this genome
* CMP-KDO biosynthesis, ribulose-5P => CMP-KDO (M00063)
* dTDP-L-Rha biosynthesis, Glc-1P => dTDP-L-Rha (M00793)
* GDP-L-Fuc biosynthesis, GDP-Man => GDP-L-Fuc (M01016)
* UDP-GalNAcA biosynthesis, UDP-GlcNAc => UDP-GalNAcA (M01036)
* UDP-ManNAc3NAcA biosynthesis, UDP-GlcNAc => UDP-ManNAc3NAcA (M01035)
